Organism: Micromonospora matsumotoense. Proteins placed by automatic annotation (unreviewed entries).

Sub-pathway: protein N(6)-(lipoyl)lysine from octanoyl-[acyl-carrier-protein]
Step 1 of 2: lipoyl(octanoyl) transferase (EC 2.3.1.181). Genes: lipB (GA0070216_101471, A0A1C4UFZ5)
  octanoyl-[ACP] + L-lysyl-[protein] = N(6)-octanoyl-L-lysyl-[protein] + holo-[ACP] + H(+) [RHEA:17665]
Step 2 of 2: lipoyl synthase (EC 2.8.1.8). Genes: lipA (GA0070216_101474, A0A1C4UG38)
  [[Fe-S] cluster scaffold protein carrying a second [4Fe-4S](2+) cluster] + N(6)-octanoyl-L-lysyl-[protein] + 2 oxidized [2Fe-2S]-[ferredoxin] + 2 S-adenosyl-L-methionine + 4 H(+) = [[Fe-S] cluster scaffold protein] + N(6)-[(R)-dihydrolipoyl]-L-lysyl-[protein] + 4 Fe(3+) + 2 hydrogen sulfide + 2 5'-deoxyadenosine + 2 L-methionine + 2 reduced [2Fe-2S]-[ferredoxin] [RHEA:16585]

Pathway: protein lipoylation via endogenous pathway (protein modification) in Micromonospora matsumotoense.
